Pathway: Natural killer cell mediated cytotoxicity - Petaurus breviceps papuanus (sugar glider)
KEGG pathway pbrv04650
Organism: Petaurus breviceps papuanus (sugar glider) (Eukaryotes > Animals > Mammals > other Metatheria)
The steps and any description are KEGG's general ones. This genome's genes are matched to them by orthology.
Class: Organismal Systems > Immune system

Interactions and regulation (reference wiring, genes placed by orthology)
- PTPN6 inhibits VAV2/VAV1/VAV3, LCP2 and LAT/LAT2 by dephosphorylation.
- LCP2 activates GRB2.
- GRB2 activates SOS2/SOS1.
- SOS2/SOS1 activates NRAS.
- NRAS activates BRAF/RAF1.
- BRAF/RAF1 activates MAP2K1/MAP2K2 by phosphorylation.
- MAP2K1/MAP2K2 activates MAPK3/MAPK1 by phosphorylation.
- MAPK3/MAPK1 acts indirectly on TNF, CSF2 and IFNG.
- IFNG activates IFNGR1/IFNGR2 and IFNAR1 group (IFNAR1, IL10RB, IFNGR1, IFNGR2).
- IFNGR1/IFNGR2 acts indirectly on FAS.
- IFNAR1 group acts indirectly on TNFSF10.
- TNFSF10 activates 138152027 [TNFRSF10A_B].
- VAV2/VAV1/VAV3 activates RAC1/RAC2/RAC3.
- RAC1/RAC2/RAC3 activates PAK1.
- PAK1 activates MAP2K1/MAP2K2 by phosphorylation.
- LAT/LAT2 activates GRB2.
- PTPN11/138154429 [PTPN11] inhibits VAV2/VAV1/VAV3, LCP2 and LAT/LAT2 by dephosphorylation.
- ICAM1/ICAM2 activates the complex of ITGAL + ITGB2.
- ICAM1/ICAM2 activates the complex of ITGB2 + ITGAL.
- The complex of ITGB2 + ITGAL activates PTK2B and VAV2/VAV1/VAV3.
- PTK2B activates RAC1/RAC2/RAC3.
- LCK activates TYROBP by phosphorylation.
- TYROBP activates ZAP70 and SYK.
- SYK activates PIK3CB group (PIK3CB, PIK3CD, PIK3CA, PIK3R2, PIK3R1, 138165020 [PIK3R1_2_3], 138165383 [PIK3R1_2_3]) and SHC1 group (SHC1, SHC2, SHC3, SHC4).
- SYK activates LCP2, LAT/LAT2 and LAT by phosphorylation.
- SHC1 group activates GRB2.
- PIK3CB group activates RAC1/RAC2/RAC3.
- LAT activates GRB2 and PLCG1/PLCG2.
- ZAP70 activates PIK3CB group and SHC1 group.
- ZAP70 activates LCP2, LAT/LAT2 and LAT by phosphorylation.
- SH3BP2 binds VAV2/VAV1/VAV3 and PLCG1/PLCG2.
- PLCG1/PLCG2 activates VAV2/VAV1/VAV3.
- 138156917 [IGH] activates 138166191 [FCGR3].
- FYN activates TYROBP, FCER1G and CD247 by phosphorylation.
- CD247 activates ZAP70 and SYK.
- CD247 binds 138166191 [FCGR3] and NCR3.
- FCER1G activates ZAP70 and SYK.
- FCER1G binds 138166191 [FCGR3] and NCR3.
- 138142365 [ULBP] activates KLRK1.
- HCST activates PLCG1/PLCG2, PIK3CB group and GRB2.
- HCST binds KLRK1.
- PPP3CB group (PPP3CB, PPP3CC, PPP3CA, PPP3R1) activates NFATC2/NFATC1 by dephosphorylation.
- NFATC2/NFATC1 acts indirectly on TNF and CSF2.
- IFNG/138161236 [IFNA]/138161237 [IFNB] activates IFNAR1 group.
- FASLG activates FAS.
- 138175363 [GZMB] activates CASP3/138167367 [CASP3] and BID.
- CD244 activates SH2D1B, SH2D1A and LAT.
- SH2D1A activates FYN.
- FYN activates CD244 by phosphorylation.

Genes
- PIK3CB (138142833): phosphatidylinositol-4,5-bisphosphate 3-kinase catalytic subunit alpha/beta/delta [K00922; EC 2.7.1.153]
- PIK3CD (138154225): phosphatidylinositol-4,5-bisphosphate 3-kinase catalytic subunit alpha/beta/delta [K00922; EC 2.7.1.153]
- PIK3CA (138174464): phosphatidylinositol-4,5-bisphosphate 3-kinase catalytic subunit alpha/beta/delta [K00922; EC 2.7.1.153]
- PLCG1 (138142530): phosphatidylinositol phospholipase C, gamma-1 [K01116; EC 3.1.4.11]
- 138175363: granzyme B [K01353; EC 3.4.21.79]
- CASP3 (138167346): caspase 3 [K02187; EC 3.4.22.56]
- 138167367: caspase 3 [K02187; EC 3.4.22.56]
- PIK3R2 (138143450): phosphoinositide-3-kinase regulatory subunit alpha/beta/delta [K02649]
- 138165020: phosphoinositide-3-kinase regulatory subunit alpha/beta/delta [K02649]
- 138165383: phosphoinositide-3-kinase regulatory subunit alpha/beta/delta [K02649]
- PIK3R1 (138167502): phosphoinositide-3-kinase regulatory subunit alpha/beta/delta [K02649]
- PRKCA (138152611): (RefSeq) protein kinase C alpha type isoform X1 [K02677; EC 2.7.11.13]
- SOS2 (138156847): son of sevenless [K03099]
- SOS1 (138177423): son of sevenless [K03099]
- TNF (138150294): tumor necrosis factor superfamily, member 2 [K03156]
- PPP3CB (138146394): serine/threonine-protein phosphatase 2B catalytic subunit [K04348; EC 3.1.3.16]
- PPP3CC (138152040): serine/threonine-protein phosphatase 2B catalytic subunit [K04348; EC 3.1.3.16]
- PPP3CA (138169197): serine/threonine-protein phosphatase 2B catalytic subunit [K04348; EC 3.1.3.16]
- GRB2 (138152519): growth factor receptor-bound protein 2 [K04364]
- BRAF (138160673): (RefSeq) serine\/threonine-protein kinase B-raf isoform X1 [K04365; EC 2.7.11.1]
- RAF1 (138158036): (RefSeq) RAF proto-oncogene serine\/threonine-protein kinase [K04366; EC 2.7.11.1]
- MAP2K1 (138169106): (RefSeq) dual specificity mitogen-activated protein kinase kinase 1 isoform X1 [K04368; EC 2.7.12.2]
- MAP2K2 (138160244): (RefSeq) dual specificity mitogen-activated protein kinase kinase 2 isoform X1 [K04369; EC 2.7.12.2]
- MAPK3 (138142603): (RefSeq) mitogen-activated protein kinase 3 isoform X1 [K04371; EC 2.7.11.24]
- MAPK1 (138171419): (RefSeq) mitogen-activated protein kinase 1 [K04371; EC 2.7.11.24]
- FASLG (138144222): tumor necrosis factor ligand superfamily member 6 [K04389]
- FAS (138172147): tumor necrosis factor receptor superfamily member 6 [K04390]
- RAC1 (138158739): Ras-related C3 botulinum toxin substrate 1 [K04392]
- PAK1 (138148300): (RefSeq) serine\/threonine-protein kinase PAK 1 isoform X1 [K04409; EC 2.7.11.1]
- NFATC1 (138166523): nuclear factor of activated T-cells, cytoplasmic 1 [K04446]
- IFNG (138156419): interferon gamma [K04687]
- TNFSF10 (138157780): tumor necrosis factor ligand superfamily member 10 [K04721]
- 138152027: tumor necrosis factor receptor superfamily member 10A/B [K04722]
- BID (138165905): BH3 interacting domain death agonist [K04726]
- IFNAR1 (138151444): interferon receptor 1 [K05130]
- IL10RB (138151443): interferon receptor 2 [K05131]
- IFNGR1 (138153094): interferon gamma receptor 1 [K05132]
- IFNGR2 (138151446): interferon gamma receptor 2 [K05133]
- 138161236: interferon tau-2-like [K05414]
- 138161237: interferon beta-like [K05415]
- CSF2 (138163975): granulocyte-macrophage colony-stimulating factor [K05427]
- PTPN6 (138171968): tyrosine-protein phosphatase non-receptor type 6 [K05697; EC 3.1.3.48]
- FYN (138152936): (RefSeq) tyrosine-protein kinase Fyn isoform X1 [K05703; EC 2.7.10.2]
- ITGAL (138158598): integrin alpha L [K05718]
- VAV2 (138147066): guanine nucleotide exchange factor VAV [K05730]
- VAV1 (138157530): guanine nucleotide exchange factor VAV [K05730]
- VAV3 (138162929): guanine nucleotide exchange factor VAV [K05730]
- SYK (138160624): (RefSeq) tyrosine-protein kinase SYK isoform X1 [K05855; EC 2.7.10.2]
- LCK (138146308): (RefSeq) tyrosine-protein kinase Lck [K05856; EC 2.7.10.2]
- PLCG2 (138149213): phosphatidylinositol phospholipase C, gamma-2 [K05859; EC 3.1.4.11]
- PTK2B (138149084): (RefSeq) protein-tyrosine kinase 2-beta [K05871; EC 2.7.10.2]
- PPP3R1 (138146829): serine/threonine-protein phosphatase 2B regulatory subunit [K06268]
- SHC1 (138153663): SHC-transforming protein 1 [K06279]
- CD247 (138166130): CD3Z antigen, zeta polypeptide [K06453]
- 138166191: low affinity immunoglobulin gamma Fc receptor III [K06463]
- ITGB2 (138170803): integrin beta 2 [K06464]
- ICAM1 (138157489): intercellular adhesion molecule 1 [K06490]
- ICAM2 (138152467): intercellular adhesion molecule 2 [K06523]
- CD244 (138141992): natural killer cell receptor 2B4 [K06582]
- KLRK1 (138171873): killer cell lectin-like receptor subfamily K member 1 [K06728]
- NCR3 (138150297): natural cytotoxicity triggering receptor 3 [K06743]
- 138156917: immunoglobulin heavy chain [K06856]
- 138154429: tyrosine-protein phosphatase non-receptor type 11 [K07293; EC 3.1.3.48]
- PTPN11 (138156330): tyrosine-protein phosphatase non-receptor type 11 [K07293; EC 3.1.3.48]
- ZAP70 (138175743): (RefSeq) tyrosine-protein kinase ZAP-70 [K07360; EC 2.7.10.2]
- LCP2 (138172665): lymphocyte cytosolic protein 2 [K07361]
- LAT (138143152): linker for activation of T cells family member 1 [K07362]
- PRF1 (138148733): perforin 1 [K07818]
- NRAS (138162824): GTPase NRas [K07828]
- RAC2 (138156648): Ras-related C3 botulinum toxin substrate 2 [K07860]
- RAC3 (138142914): Ras-related C3 botulinum toxin substrate 3 [K07861]
- FCER1G (138167614): high affinity immunoglobulin epsilon receptor subunit gamma [K07983]
- SH3BP2 (138148266): SH3-domain binding protein 2 [K07984]
- 138142365: UL16 binding protein [K07986]
- HCST (138154156): hematopoietic cell signal transducer [K07988]
- SH2D1B (138166203): SH2 domain-containing protein 1B [K07989]
- SH2D1A (138150641): SH2 domain-containing protein 1A [K07990]
- TYROBP (138154153): TYRO protein tyrosine kinase binding protein [K07992]
- NFATC2 (138149422): nuclear factor of activated T-cells, cytoplasmic 2 [K17332]
- SHC2 (138172978): SHC-transforming protein 2 [K17447]
- SHC3 (138160950): SHC-transforming protein 3 [K17448]
- SHC4 (138168967): SHC-transforming protein 4 [K17449]
- PRKCB (138175800): (RefSeq) protein kinase C beta type isoform X1 [K19662; EC 2.7.11.13]
- PRKCG (138173391): (RefSeq) protein kinase C gamma type [K19663; EC 2.7.11.13]
- LAT2 (138162040): linker for activation of T-cells family member 2 [K26356]
